# protein > synthesis > ribosomal protein > unknown > large subunit > L27

Organism: Chlamydomonas reinhardtii
Source: MapMan bin assignment (MapMan 3, JGI v5.5)

Genes assigned to this bin (1):
- CHLRE_01g053600v5 (uncharacterized protein)

Identifier: 29.2.1.99.2.27
Parent bin: protein > synthesis > ribosomal protein > unknown > large subunit
